Pyridoxine 5'-phosphate biosynthesis in Larimichthys crocea

Class: Cofactor biosynthesis. Proteins placed by automatic annotation (unreviewed entries).

Sub-pathway: pyridoxine 5'-phosphate from D-erythrose 4-phosphate
Step 3 of 5: phosphoserine transaminase (EC 2.6.1.52). Genes: D5F01_LYC09299 (A0A6G0IK70)
  4-(phosphooxy)-L-threonine + 2-oxoglutarate = (R)-3-hydroxy-2-oxo-4-phosphooxybutanoate + L-glutamate [RHEA:16573]
  O-phospho-L-serine + 2-oxoglutarate = 3-phosphooxypyruvate + L-glutamate [RHEA:14329]
